MapMan bin: Photosynthesis > carbon dioxide-bicarbonate interconversion > beta-type carbonic anhydrase
Species: Setaria viridis
Database: MapMan bin assignment (PLAZA 5.0)
Identifier: 1.5.2
Parent bin: Photosynthesis > carbon dioxide-bicarbonate interconversion

Genes assigned to this bin (4):
LOC117845318, LOC117855862, Sevir.5G247800, Sevir.5G247900
